1-deoxy-D-xylulose 5-phosphate biosynthesis in Peptoclostridium acidaminophilum DSM 3953

Class: Metabolic intermediate biosynthesis. Proteins placed by automatic annotation (unreviewed entries).

Sub-pathway: 1-deoxy-D-xylulose 5-phosphate from D-glyceraldehyde 3-phosphate and pyruvate
Step 1 of 1: 1-deoxy-D-xylulose-5-phosphate synthase (EC 2.2.1.7). Genes: dxs (EAL2_c12040, W8T410)
  D-glyceraldehyde 3-phosphate + pyruvate + H(+) = 1-deoxy-D-xylulose 5-phosphate + CO2 [RHEA:12605]
